MapMan bin: Protein modification > phosphorylation > TKL protein kinase superfamily > protein kinase (Thaumatin)
Species: Brassica oleracea
Database: MapMan bin assignment (PLAZA 5.0)
Identifier: 18.4.1.28
Parent bin: Protein modification > phosphorylation > TKL protein kinase superfamily

Genes assigned to this bin (7):
BolC1t01178H BolC1t01180H BolC2t11124H BolC3t19537H BolC4t28558H BolC7t45460H BolC9t58990H
